Atxn7l3
Organism: Mus musculus (translated from human by orthology)
Evidence: text mining, prediction, high-throughput screens or automatic expansion of pathway diagrams; not curated as such by hand
Identifier: A2AWT3
Protein name: Ataxin-7-like protein 3

Text-mined or predicted regulation:
1. Transcription factors without a cited paper, each regulates transcription of Atxn7l3: Ctcf, Egr1, Esr1, Fos, Hnf4a, Tfap2c [PAZAR, DoRothEA confidence D]; Elf1, Hbp1, Smad5, Zbtb11, Znf740 [ReMap, DoRothEA confidence D]; Ets1 [HOCOMOCO, PAZAR, DoRothEA confidence C]